Organism: Herminiimonas arsenicoxydans. Proteins placed by automatic annotation (unreviewed entries).

Sub-pathway: 7,8-dihydrofolate from 2-amino-4-hydroxy-6-hydroxymethyl-7,8-dihydropteridine diphosphate and 4-aminobenzoate
Step 1 of 2: dihydropteroate synthase (EC 2.5.1.15). Genes: folP (HEAR1171, A4G4B2)
  (7,8-dihydropterin-6-yl)methyl diphosphate + 4-aminobenzoate = 7,8-dihydropteroate + diphosphate [RHEA:19949]
Step 2 of 2: tetrahydrofolate synthase (EC 6.3.2.17); dihydrofolate synthase (EC 6.3.2.12). Genes: folC (HEAR1226, A4G4G5)
  (6S)-5,6,7,8-tetrahydrofolyl-(gamma-L-Glu)(n) + L-glutamate + ATP = (6S)-5,6,7,8-tetrahydrofolyl-(gamma-L-Glu)(n+1) + ADP + phosphate + H(+) [RHEA:10580]
  7,8-dihydropteroate + L-glutamate + ATP = 7,8-dihydrofolate + ADP + phosphate + H(+) [RHEA:23584]
  10-formyltetrahydrofolyl-(gamma-L-Glu)(n) + L-glutamate + ATP = 10-formyltetrahydrofolyl-(gamma-L-Glu)(n+1) + ADP + phosphate + H(+) [RHEA:51904]
  (6R)-5,10-methylenetetrahydrofolyl-(gamma-L-Glu)(n) + L-glutamate + ATP = (6R)-5,10-methylenetetrahydrofolyl-(gamma-L-Glu)(n+1) + ADP + phosphate + H(+) [RHEA:51912]

Sub-pathway: 5,6,7,8-tetrahydrofolate from 7,8-dihydrofolate
Step 1 of 1: dihydrofolate reductase (EC 1.5.1.3). Genes: folA (HEAR1055, A4G3Z7)
  (6S)-5,6,7,8-tetrahydrofolate + NADP(+) = 7,8-dihydrofolate + NADPH + H(+) [RHEA:15009]

Not placed at a step:
Other members. Genes: folK (HEAR2638, A4G8C3)

Pathway: tetrahydrofolate biosynthesis (cofactor biosynthesis) in Herminiimonas arsenicoxydans.
